Arginine and proline metabolism - Anaerostipes caccae
KEGG pathway acac00330
Organism: Anaerostipes caccae (Prokaryotes > Bacteria > Clostridia > Anaerostipes)
Derived from the reference map by orthology, which does not show that the pathway is active here.
Class: Metabolism > Amino acid metabolism

[Proline biosynthesis, glutamate => proline (module M00015, complete in this genome)]
1) L-Glutamate => L-Glutamyl 5-phosphate. ATP + L-Glutamate <=> ADP + L-Glutamyl 5-phosphate (R00239, EC 2.7.2.11). Catalysed by glutamate 5-kinase: proB (EYQ97_09465).
2) L-Glutamyl 5-phosphate => L-Glutamate 5-semialdehyde. L-Glutamate 5-semialdehyde + Orthophosphate + NADP+ <=> L-Glutamyl 5-phosphate + NADPH + H+ (R03313, EC 1.2.1.41). Catalysed by glutamate-5-semialdehyde dehydrogenase: EYQ97_09455.
3) L-Glutamate 5-semialdehyde <=> (S)-1-Pyrroline-5-carboxylate. L-Glutamate 5-semialdehyde <=> (S)-1-Pyrroline-5-carboxylate + H2O (R03314). Non-enzymatic.
4) (S)-1-Pyrroline-5-carboxylate <=> L-Proline. L-Proline + NADP+ <=> (S)-1-Pyrroline-5-carboxylate + NADPH + H+ (R01251, EC 1.5.1.2). Catalysed by pyrroline-5-carboxylate reductase: proC (EYQ97_06590).

[Further reactions]
  L-Arginine => Agmatine. L-Arginine <=> Agmatine + CO2 (R00566, EC 4.1.1.19). Catalysed by arginine decarboxylase: EYQ97_17110.
  N4-Acetylaminobutanal => 4-Acetamidobutanoate. N4-Acetylaminobutanal + NAD+ + H2O <=> 4-Acetamidobutanoate + NADH + H+ (R05050, EC 1.2.1.3). Catalysed by aldehyde dehydrogenase (NAD+): EYQ97_08690.
  (S)-1-Pyrroline-5-carboxylate <=> L-Proline. L-Proline + NAD+ <=> (S)-1-Pyrroline-5-carboxylate + NADH + H+ (R01248, EC 1.5.1.2). Catalysed by pyrroline-5-carboxylate reductase: proC.
  4-Aminobutyraldehyde => 4-Aminobutanoate. 4-Aminobutyraldehyde + NADP+ + H2O <=> 4-Aminobutanoate + NADPH + H+ (R01986, EC 1.2.1.3). Catalysed by aldehyde dehydrogenase (NAD+): EYQ97_08690.
  4-Aminobutyraldehyde => 4-Aminobutanoate. 4-Aminobutyraldehyde + NAD+ + H2O <=> 4-Aminobutanoate + NADH + H+ (R02549, EC 1.2.1.3). Catalysed by aldehyde dehydrogenase (NAD+): EYQ97_08690.
  L-1-Pyrroline-3-hydroxy-5-carboxylate => Hydroxyproline. Hydroxyproline + NAD+ <=> L-1-Pyrroline-3-hydroxy-5-carboxylate + NADH + H+ (R03291, EC 1.5.1.2). Catalysed by pyrroline-5-carboxylate reductase: proC.
  L-1-Pyrroline-3-hydroxy-5-carboxylate => Hydroxyproline. Hydroxyproline + NADP+ <=> L-1-Pyrroline-3-hydroxy-5-carboxylate + NADPH + H+ (R03293, EC 1.5.1.2). Catalysed by pyrroline-5-carboxylate reductase: proC.
  L-erythro-4-Hydroxyglutamate => (4R)-4-Hydroxy-2-oxoglutarate. L-erythro-4-Hydroxyglutamate + 2-Oxoglutarate <=> (4R)-4-Hydroxy-2-oxoglutarate + L-Glutamate (R05052, EC 2.6.1.1). Catalysed by aspartate aminotransferase: EYQ97_04555.

[Modules complete in this genome]
  Proline biosynthesis, glutamate => proline (M00015)
